Organism: Daucus carota

Inferred computationally, by protein orthology, from the curated rice pathway; names of forms and residue numbers follow that pathway's proteins.

Steps:

1. malonyl-CoA+(E)-cinnamoyl-CoA->pinocembrin chalcone+coenzyme A+CO2
Inputs: 3 Mal-CoA + (E)-cinnamoyl-CoA
Outputs: pinocembrin chalcone + 3 CO2 + 4 CoA-SH
Takes place in: cytosol
Catalyst: LOC108215973, acyltransferase activity (EC 2.3)
Where:
  Mal-CoA = malonyl-CoA(5-)
  CoA-SH = coenzyme A(4-)

Participating genes (1): LOC108215973

Name of the pathway: Pinobanksin biosynthesis
Plant Reactome R-DCA-1119513; GO: flavonoid biosynthetic process (GO:0009813)

Part of: Secondary metabolism